Pathway: Virion - Lassa virus and SFTS virus - Hipposideros armiger (great roundleaf bat)
KEGG pathway hai03273
Organism: Hipposideros armiger (great roundleaf bat) (Eukaryotes > Animals > Mammals > Chiroptera)
Derived from the reference map by orthology, which does not show that the pathway is active here.
Class: Genetic Information Processing > Information processing in viruses

Genes
DAG1 (109376050): dystroglycan [K06265]
TFRC (109387796): transferrin receptor protein 1 [K06503]
LAMP2 (109377057): lysosome-associated membrane glycoprotein 2 [K06528]
LAMP1 (109383954): lysosome-associated membrane glycoprotein 1 isoform X1 [K06528]
CD209 (109396070): CD209 antigen [K06563]
109396071: CD209 antigen-like protein 2 isoform X1 [K06563]
109396074: CD209 antigen-like protein 2 [K06563]
NRP2 (109388331): neuropilin-2 isoform X1 [K06819]
MYH9 (109372393): myosin-9 [K10352]
MYH14 (109391003): myosin-14 [K10352]
MYH10 (109395110): myosin-10 [K10352]
MYH11 (109395242): myosin-11 isoform X1 [K10352]
PCDH7 (109374233): protocadherin-7 isoform X1 [K16498]
PCDH20 (109376200): protocadherin-20 [K16498]
PCDH9 (109376256): protocadherin-9 [K16498]
109392288: LOW QUALITY PROTEIN: protocadherin-11 X-linked-like [K16498]
PCDH1 (109393609): protocadherin-1 isoform X1 [K16498]
